Organism: Mangrovibacter plantisponsor. Proteins placed by automatic annotation (unreviewed entries).

Sub-pathway: lipid IV(A) from (3R)-3-hydroxytetradecanoyl-[acyl-carrier-protein] and UDP-N-acetyl-alpha-D-glucosamine
Step 1 of 6: acyl-[acyl-carrier-protein]--UDP-N-acetylglucosamine O-acyltransferase (EC 2.3.1.129). Genes: lpxA (DES37_10620, A0A317PYQ6)
  a (3R)-hydroxyacyl-[ACP] + UDP-N-acetyl-alpha-D-glucosamine = a UDP-3-O-[(3R)-3-hydroxyacyl]-N-acetyl-alpha-D-glucosamine + holo-[ACP] [RHEA:67812]
Step 2 of 6: UDP-3-O-acyl-N-acetylglucosamine deacetylase (EC 3.5.1.108). Genes: lpxC (DES37_11838, A0A317PR79), lpxC (DES37_10698, A0A317Q0X3)
  a UDP-3-O-[(3R)-3-hydroxyacyl]-N-acetyl-alpha-D-glucosamine + H2O = a UDP-3-O-[(3R)-3-hydroxyacyl]-alpha-D-glucosamine + acetate [RHEA:67816]
Step 3 of 6: UDP-3-O-(3-hydroxymyristoyl)glucosamine N-acyltransferase (EC 2.3.1.191). Genes: lpxD (DES37_10622, A0A317Q452)
  a UDP-3-O-[(3R)-3-hydroxyacyl]-alpha-D-glucosamine + a (3R)-hydroxyacyl-[ACP] = a UDP-2-N,3-O-bis[(3R)-3-hydroxyacyl]-alpha-D-glucosamine + holo-[ACP] + H(+) [RHEA:53836]
  UDP-3-O-[(3R)-3-hydroxytetradecanoyl]-alpha-D-glucosamine + (3R)-hydroxytetradecanoyl-[ACP] = UDP-2-N,3-O-bis[(3R)-3-hydroxytetradecanoyl]-alpha-D-glucosamine + holo-[ACP] + H(+) [RHEA:17817]
Step 4 of 6: UDP-2,3-diacylglucosamine diphosphatase (EC 3.6.1.54). Genes: lpxH (DES37_107225, A0A317PZX9)
  UDP-2-N,3-O-bis[(3R)-3-hydroxytetradecanoyl]-alpha-D-glucosamine + H2O = 2-N,3-O-bis[(3R)-3-hydroxytetradecanoyl]-alpha-D-glucosaminyl 1-phosphate + UMP + 2 H(+) [RHEA:25213]
Step 5 of 6: lipid-A-disaccharide synthase (EC 2.4.1.182). Genes: lpxB (DES37_10619, A0A317Q0J4)
  a lipid X + a UDP-2-N,3-O-bis[(3R)-3-hydroxyacyl]-alpha-D-glucosamine = a lipid A disaccharide + UDP + H(+) [RHEA:67828]
  2-N,3-O-bis[(3R)-3-hydroxytetradecanoyl]-alpha-D-glucosaminyl 1-phosphate + UDP-2-N,3-O-bis[(3R)-3-hydroxytetradecanoyl]-alpha-D-glucosamine = lipid A disaccharide (E. coli) + UDP + H(+) [RHEA:22668]
Step 6 of 6: tetraacyldisaccharide 4'-kinase (EC 2.7.1.130). Genes: lpxK (DES37_104289, A0A317Q3V8)
  a lipid A disaccharide + ATP = a lipid IVA + ADP + H(+) [RHEA:67840]

Pathway: lipid IV(A) biosynthesis (glycolipid biosynthesis) in Mangrovibacter plantisponsor.
